EMBL GEMs Kosmotoga olearia TBF 19 5 1: Transport, Outer Membrane Porin
Organism: Kosmotoga olearia TBF 19 5 1
23 reactions and 1 gene.
The model file names no subsystems; reactions are grouped by the subsystem or pathway that their identifiers have in BiGG, VMH, KEGG or MetaCyc, so a group may be only a fragment of its pathway.

- 2',3'-Cyclic AMP [extracellular space] ⇌ 2',3'-Cyclic AMP [periplasm]. 23cAMP transport via diffusion (extracellular to periplasm), no gene assigned.
- 2',3'-Cyclic CMP [extracellular space] ⇌ 2',3'-Cyclic CMP [periplasm]. 23cCMP transport via diffusion (extracellular to periplasm), no gene assigned.
- 2',3'-Cyclic GMP [extracellular space] ⇌ 2',3'-Cyclic GMP [periplasm]. 23cGMP transport via diffusion (extracellular to periplasm), no gene assigned.
- 2',3'-Cyclic UMP [extracellular space] ⇌ 2',3'-Cyclic UMP [periplasm]. 23cUMP transport via diffusion (extracellular to periplasm), no gene assigned.
- Aminoimidazole-riboside [extracellular space] ⇌ Aminoimidazole-riboside [periplasm]. Aminoimidazole riboside transport via diffusion extracellular to periplasm, no gene assigned.
- Calcium [extracellular space] ⇌ Calcium [periplasm]. Calcium (Ca+2) transport via diffusion (extracellular to periplasm) (EC 3.6.3.8), no gene assigned.
- Co2+ [extracellular space] ⇌ Co2+ [periplasm]. Cobalt (Co+2) transport via diffusion (extracellular to periplasm), no gene assigned.
- Cu2+ [extracellular space] ⇌ Cu2+ [periplasm]. Copper (Cu+2) transport via diffusion (extracellular to periplasm), no gene assigned.
- L-Cysteine [extracellular space] ⇌ L-Cysteine [periplasm]. L-cysteine transport via diffusion (extracellular to periplasm), no gene assigned.
- Cytidine [extracellular space] ⇌ Cytidine [periplasm]. Cytidine transport via diffusion (extracellular to periplasm), no gene assigned.
- D Arabinose [extracellular space] ⇌ D Arabinose [periplasm]. D-arabinose transport via diffusion (extracellular to periplasm), encoded by WP_015868059.1.
- D-Glucose [extracellular space] ⇌ D-Glucose [periplasm]. Glucose transport via diffusion (extracellular to periplasm), no gene assigned.
- H2O [extracellular space] ⇌ H2O [periplasm]. H2O transport via diffusion (extracellular to periplasm), spontaneous (no gene).
- 3-hydroxycinnamic acid [extracellular space] ⇌ 3-hydroxycinnamic acid [periplasm]. 3-hydroxycinnamic acid transport via diffusion (extracellular to periplasm), no gene assigned.
- L-Histidine [extracellular space] ⇌ L-Histidine [periplasm]. L-histidine transport via diffusion (extracellular to periplasm), no gene assigned.
- 3-(3-hydroxy-phenyl)propionate [extracellular space] ⇌ 3-(3-hydroxy-phenyl)propionate [periplasm]. 3-(3-hydroxyphenyl)propionate transport via diffusion (extracellular to periplasm), no gene assigned.
- Nitrous oxide [extracellular space] ⇌ Nitrous oxide [periplasm]. Nitrious oxide transport via diffusion (extracellular to periplasm), no gene assigned.
- Sodium [extracellular space] ⇌ Sodium [periplasm]. Sodium transport via diffusion (extracellular to periplasm), no gene assigned.
- Ammonium [extracellular space] ⇌ Ammonium [periplasm]. Ammonia transport via diffusion (extracellular to periplasm), spontaneous (no gene).
- L-Phenylalanine [extracellular space] ⇌ L-Phenylalanine [periplasm]. L-phenylalanine transport via diffusion (extracellular to periplasm), no gene assigned.
- Putrescine [extracellular space] ⇌ Putrescine [periplasm]. Putrescine transport via diffusion (extracellular to periplasm), no gene assigned.
- Raffinose [extracellular space] ⇌ Raffinose [periplasm]. Raffinose transport transport via diffusion extracellular to periplasm, encoded by WP_015868059.1.
- D-Ribose [extracellular space] ⇌ D-Ribose [periplasm]. Ribose transport via diffusion (extracellular to periplasm), no gene assigned.